Glutathione biosynthesis in Glycocaulis alkaliphilus

Class: Sulfur metabolism. Proteins placed by automatic annotation (unreviewed entries).

Sub-pathway: glutathione from L-cysteine and L-glutamate
Step 2 of 2: glutathione synthase (EC 6.3.2.3). Genes: gshB (X907_2745, A0A3T0ED94)
  gamma-L-glutamyl-L-cysteine + glycine + ATP = glutathione + ADP + phosphate + H(+) [RHEA:13557]
